Organism: Zea mays
Source: MapMan bin assignment (PLAZA 5.0)

Genes assigned to this bin (3):
- LOC103649715 (shaggy-related protein kinase beta-like)
- LOC100278950 (transcription initiation factor TFIID subunit 4b)
- LOC100384748 (uncharacterized LOC100384748)

MapMan bin: RNA biosynthesis > RNA polymerase II-dependent transcription > transcription co-activation > TFIId complex > component TAF4
Identifier: 15.3.4.2.4
Parent bin: RNA biosynthesis > RNA polymerase II-dependent transcription > transcription co-activation > TFIId complex
